Dioxin degradation in Burkholderia vietnamiensis (strain G4 / LMG 22486)
Subsystem of Path2Models BMID000000141232, a genome-scale metabolic model of Burkholderia vietnamiensis (strain G4 / LMG 22486). It holds 9 reactions and 32 genes.
The model assigns no subsystems; reactions are grouped by the KEGG pathway of their KEGG reaction, so a group may be only a fragment of its pathway. Arrows are two-way because the pipeline did not curate directions.

1. acetaldehyde:NAD+ oxidoreductase (CoA-acetylating) (MNXR353_i), EC 1.2.1.10
   H(+) + NADH(2-) + acetyl-CoA(4-) ⇌ CoA + acetaldehyde + NAD(+)  (intracellular)
   Genes: Bcep1808_5385 or Bcep1808_7604 or MetaCyc_GJNA_6773_MONOMER or MetaCyc_GJNA_6875_MONOMER or MetaCyc_GJNA_5685_MONOMER or MetaCyc_GJNA_6355_MONOMER or MetaCyc_GJNA_3599_MONOMER or MetaCyc_GJNA_3624_MONOMER or MetaCyc_GJNA_3923_MONOMER or MetaCyc_GJNA_4251_MONOMER or MetaCyc_GJNA_3229_MONOMER or MetaCyc_GJNA_5468_MONOMER or MetaCyc_GJNA_7695_MONOMER

2. 4-hydroxy-2-oxopentanoate pyruvate-lyase (acetaldehyde-forming) (MNXR2997_i), EC 4.1.3.39
   pyruvate + acetaldehyde ⇌ 4-hydroxy-2-oxopentanoate  (intracellular)
   Genes: Bcep1808_5384 or Bcep1808_7605 or MetaCyc_GJNA_7696_MONOMER or MetaCyc_GJNA_5467_MONOMER

3. R02601 (MNXR3976_i), EC 4.2.1.-, 4.2.1.80
   H2O + 2-Hydroxy-2,4-pentadienoate ⇌ 4-hydroxy-2-oxopentanoate  (intracellular)
   Genes: Bcep1808_5386 or Bcep1808_7603 or MetaCyc_GJNA_5741_MONOMER

4. biphenyl,NADH2:oxygen oxidoreductase (2,3-hydroxylating) (MNXR6788_i), EC 1.14.12.18
   H(+) + NADH(2-) + biphenyl + dioxygen ⇌ (1S,2R)-3-phenylcyclohexa-3,5-diene-1,2-diol + NAD(+)  (intracellular)
   Genes: Bcep1808_4164 or Bcep1808_4165

5. biphenyl,NADH:oxygen oxidoreductase (2,3-hydroxylating) (MNXR15995_i), EC 1.14.12.18
   H(+) + biphenyl + dioxygen + NADPH ⇌ (1S,2R)-3-phenylcyclohexa-3,5-diene-1,2-diol + NADP(+)  (intracellular)
   Genes: Bcep1808_4164 or Bcep1808_4165

6. R05262 (MNXR15994_i), EC 1.14.12.18
   H(+) + dioxygen + NADPH + 4-chlorobiphenyl ⇌ NADP(+) + (1S,2R)-3-(4-chlorophenyl)cyclohexa-3,5-diene-1,2-diol  (intracellular)
   Genes: Bcep1808_4164 or Bcep1808_4165

7. biphenyl,NADH:oxygen oxidoreductase (2,3-hydroxylating) (MNXR15993_i), EC 1.14.12.18
   H(+) + NADH(2-) + dioxygen + 4-chlorobiphenyl ⇌ (1S,2R)-3-(4-chlorophenyl)cyclohexa-3,5-diene-1,2-diol + NAD(+)  (intracellular)
   Genes: Bcep1808_4164 or Bcep1808_4165

8. R03966 (MNXR59574_i), EC 5.3.2.-, 5.3.2.6
   (3E)-2-oxohex-3-enedioate ⇌ (3E)-2-oxohex-3-enedioate  (intracellular)
   Genes: Bcep1808_4282 or Bcep1808_7607 or MetaCyc_GJNA_7698_MONOMER or MetaCyc_GJNA_4312_MONOMER or MetaCyc_GJNA_4364_MONOMER

9. 4-Oxalocrotonate carboxy-lyase (MNXR59375_i), EC 4.1.1.77
   H(+) + (3E)-2-oxohex-3-enedioate ⇌ CO(2) + 2-Hydroxy-2,4-pentadienoate  (intracellular)
   Genes: Bcep1808_7606 or MetaCyc_GJNA_4889_MONOMER or MetaCyc_GJNA_5469_MONOMER or MetaCyc_GJNA_7694_MONOMER or MetaCyc_GJNA_7697_MONOMER